Peptidoglycan biosynthesis - Acinetobacter calcoaceticus
KEGG pathway acal00550
Organism: Acinetobacter calcoaceticus (Prokaryotes > Bacteria > other Gammaproteobacteria > Acinetobacter)
The steps and any description are KEGG's general ones. This genome's genes are matched to them by orthology.
Class: Metabolism > Glycan biosynthesis and metabolism

Reactions:
* UDP-N-acetyl-alpha-D-glucosamine => UDP-N-acetyl-3-(1-carboxyvinyl)-D-glucosamine. Phosphoenolpyruvate + UDP-N-acetyl-alpha-D-glucosamine <=> UDP-N-acetyl-3-(1-carboxyvinyl)-D-glucosamine + Orthophosphate (R00660, EC 2.5.1.7). Catalysed by UDP-N-acetylglucosamine 1-carboxyvinyltransferase: BUM88_03115.
* UDP-N-acetyl-3-(1-carboxyvinyl)-D-glucosamine => UDP-N-acetylmuramate. UDP-N-acetylmuramate + NAD+ <=> UDP-N-acetyl-3-(1-carboxyvinyl)-D-glucosamine + NADH + H+ (R03191, EC 1.3.1.98). Catalysed by UDP-N-acetylmuramate dehydrogenase: BUM88_11610.
* UDP-N-acetylmuramate => UDP-N-acetylmuramoyl-L-alanine. ATP + UDP-N-acetylmuramate + L-Alanine <=> ADP + Orthophosphate + UDP-N-acetylmuramoyl-L-alanine (R03193, EC 6.3.2.8). Catalysed by UDP-N-acetylmuramate--alanine ligase: BUM88_18855.
* UDP-N-acetylmuramoyl-L-alanine => UDP-N-acetylmuramoyl-L-alanyl-D-glutamate. ATP + UDP-N-acetylmuramoyl-L-alanine + D-Glutamate <=> ADP + Orthophosphate + UDP-N-acetylmuramoyl-L-alanyl-D-glutamate (R02783, EC 6.3.2.9). Catalysed by UDP-N-acetylmuramoylalanine--D-glutamate ligase: BUM88_01135.
* UDP-N-acetylmuramoyl-L-alanyl-gamma-D-glutamyl-L-lysine + D-Alanyl-D-alanine => UDPMurNAc(oyl-L-Ala-D-gamma-Glu-L-Lys-D-Ala-D-Ala). ATP + UDP-N-acetylmuramoyl-L-alanyl-gamma-D-glutamyl-L-lysine + D-Alanyl-D-alanine <=> ADP + Orthophosphate + UDPMurNAc(oyl-L-Ala-D-gamma-Glu-L-Lys-D-Ala-D-Ala) (R04573, EC 6.3.2.10). Catalysed by UDP-N-acetylmuramoyl-tripeptide--D-alanyl-D-alanine ligase: BUM88_17995.
* UDPMurNAc(oyl-L-Ala-D-gamma-Glu-L-Lys-D-Ala-D-Ala) + di-trans,poly-cis-Undecaprenyl phosphate => MurAc(oyl-L-Ala-D-gamma-Glu-L-Lys-D-Ala-D-Ala)-diphospho-undecaprenol. UDPMurNAc(oyl-L-Ala-D-gamma-Glu-L-Lys-D-Ala-D-Ala) + di-trans,poly-cis-Undecaprenyl phosphate <=> UMP + MurAc(oyl-L-Ala-D-gamma-Glu-L-Lys-D-Ala-D-Ala)-diphospho-undecaprenol (R05629, EC 2.7.8.13). Catalysed by phospho-N-acetylmuramoyl-pentapeptide-transferase: BUM88_17990.
* MurAc(oyl-L-Ala-D-gamma-Glu-L-Lys-D-Ala-D-Ala)-diphospho-undecaprenol => Undecaprenyl-diphospho-N-acetylmuramoyl-(N-acetylglucosamine)-L-alanyl-gamma-D-glutamyl-L-lysyl-D-alanyl-D-alanine. MurAc(oyl-L-Ala-D-gamma-Glu-L-Lys-D-Ala-D-Ala)-diphospho-undecaprenol + UDP-N-acetyl-alpha-D-glucosamine <=> Undecaprenyl-diphospho-N-acetylmuramoyl-(N-acetylglucosamine)-L-alanyl-gamma-D-glutamyl-L-lysyl-D-alanyl-D-alanine + UDP (R05662, EC 2.4.1.227). Catalysed by UDP-N-acetylglucosamine--N-acetylmuramyl-(pentapeptide) pyrophosphoryl-undecaprenol N-acetylglucosamine transferase: BUM88_18860.
* UDP-N-acetylmuramoyl-L-alanyl-D-glutamate => UDP-N-acetylmuramoyl-L-alanyl-gamma-D-glutamyl-meso-2,6-diaminopimelate. ATP + UDP-N-acetylmuramoyl-L-alanyl-D-glutamate + meso-2,6-Diaminoheptanedioate <=> ADP + Orthophosphate + UDP-N-acetylmuramoyl-L-alanyl-gamma-D-glutamyl-meso-2,6-diaminopimelate (R02788, EC 6.3.2.13). Catalysed by UDP-N-acetylmuramoyl-L-alanyl-D-glutamate--2,6-diaminopimelate ligase: BUM88_18000.
* UDP-N-acetylmuramoyl-L-alanyl-gamma-D-glutamyl-meso-2,6-diaminopimelate + D-Alanyl-D-alanine => UDP-N-acetylmuramoyl-L-alanyl-D-glutamyl-6-carboxy-L-lysyl-D-alanyl-D-alanine. ATP + UDP-N-acetylmuramoyl-L-alanyl-gamma-D-glutamyl-meso-2,6-diaminopimelate + D-Alanyl-D-alanine <=> ADP + Orthophosphate + UDP-N-acetylmuramoyl-L-alanyl-D-glutamyl-6-carboxy-L-lysyl-D-alanyl-D-alanine (R04617, EC 6.3.2.10). Catalysed by UDP-N-acetylmuramoyl-tripeptide--D-alanyl-D-alanine ligase: BUM88_17995.
* UDP-N-acetylmuramoyl-L-alanyl-D-glutamyl-6-carboxy-L-lysyl-D-alanyl-D-alanine + di-trans,poly-cis-Undecaprenyl phosphate => Undecaprenyl-diphospho-N-acetylmuramoyl-L-alanyl-D-glutamyl-meso-2,6-diaminopimeloyl-D-alanyl-D-alanine. UDP-N-acetylmuramoyl-L-alanyl-D-glutamyl-6-carboxy-L-lysyl-D-alanyl-D-alanine + di-trans,poly-cis-Undecaprenyl phosphate <=> UMP + Undecaprenyl-diphospho-N-acetylmuramoyl-L-alanyl-D-glutamyl-meso-2,6-diaminopimeloyl-D-alanyl-D-alanine (R05630, EC 2.7.8.13). Catalysed by phospho-N-acetylmuramoyl-pentapeptide-transferase: BUM88_17990.
* Undecaprenyl-diphospho-N-acetylmuramoyl-L-alanyl-D-glutamyl-meso-2,6-diaminopimeloyl-D-alanyl-D-alanine => Undecaprenyl-diphospho-N-acetylmuramoyl-(N-acetylglucosamine)-L-alanyl-D-glutamyl-meso-2,6-diaminopimeloyl-D-alanyl-D-alanine. Undecaprenyl-diphospho-N-acetylmuramoyl-L-alanyl-D-glutamyl-meso-2,6-diaminopimeloyl-D-alanyl-D-alanine + UDP-N-acetyl-alpha-D-glucosamine <=> Undecaprenyl-diphospho-N-acetylmuramoyl-(N-acetylglucosamine)-L-alanyl-D-glutamyl-meso-2,6-diaminopimeloyl-D-alanyl-D-alanine + UDP (R05032, EC 2.4.1.227). Catalysed by UDP-N-acetylglucosamine--N-acetylmuramyl-(pentapeptide) pyrophosphoryl-undecaprenol N-acetylglucosamine transferase: BUM88_18860.
* UDP-N-acetyl-3-(1-carboxyvinyl)-D-glucosamine => UDP-N-acetylmuramate. UDP-N-acetylmuramate + NADP+ <=> UDP-N-acetyl-3-(1-carboxyvinyl)-D-glucosamine + NADPH + H+ (R03192, EC 1.3.1.98). Catalysed by UDP-N-acetylmuramate dehydrogenase: BUM88_11610.
* D-Alanine <=> D-Alanyl-D-alanine. ATP + 2 D-Alanine <=> ADP + Orthophosphate + D-Alanyl-D-alanine (R01150, EC 6.3.2.4). Catalysed by D-alanine-D-alanine ligase: BUM88_18850.
* trans,trans-Farnesyl diphosphate => di-trans,poly-cis-Undecaprenyl diphosphate. trans,trans-Farnesyl diphosphate + 8 Isopentenyl diphosphate <=> di-trans,poly-cis-Undecaprenyl diphosphate + 8 Diphosphate (R06447, EC 2.5.1.31). Catalysed by undecaprenyl diphosphate synthase: BUM88_11295.
* di-trans,poly-cis-Undecaprenyl diphosphate => di-trans,poly-cis-Undecaprenyl phosphate. di-trans,poly-cis-Undecaprenyl diphosphate + H2O <=> di-trans,poly-cis-Undecaprenyl phosphate + Orthophosphate (R05627, EC 3.6.1.27). Catalysed by undecaprenyl-diphosphatase: BUM88_15955; undecaprenyl-diphosphatase: BUM88_02445, BUM88_19690.

Other genes on the map:
* BUM88_04775: monofunctional biosynthetic peptidoglycan transglycosylase [K03814; EC 2.4.99.28]
* BUM88_17975: penicillin-binding protein [K05366; EC 2.4.99.28, 3.4.16.4]
* BUM88_13095: penicillin-binding protein 1B [K05365; EC 2.4.99.28, 3.4.16.4]
* BUM88_04935: penicillin-binding protein 2 [K05515; EC 3.4.16.4]
* BUM88_18005: peptide ABC transporter permease [K03587; EC 3.4.16.4]
* BUM88_14570: D-alanyl-D-alanine carboxypeptidase [K07258; EC 3.4.16.4]
* BUM88_14340: serine-type D-Ala-D-Ala carboxypeptidase [K07258; EC 3.4.16.4]
* BUM88_13675: serine-type D-Ala-D-Ala carboxypeptidase [K07258; EC 3.4.16.4]
* BUM88_13905: D-alanyl-D-alanine carboxypeptidase [K07258; EC 3.4.16.4]
